AGORA2 Selenomonas bovis 8 14 1: Galactose metabolism
Organism: Selenomonas bovis 8 14 1
7 reactions and 9 genes.

- H2O + Lactose 6-phosphate <=> 6-Phospho-D-galactose + beta D-glucose in the cytosol. 6-phospho-beta-galactosidase (EC 3.2.1.85), encoded by T485_RS0111905.
- 6-Phospho-D-galactose <=> D-Tagatose 6-phosphate in the cytosol. galactose-6-phosphate isomerase (EC 5.3.1.26), encoded by T485_RS0111895.
- D-Glucose 1-phosphate + H+ + UTP <=> Diphosphate + UDPglucose in the cytosol. UTP-Glucose-1-Phosphate Uridylyltransferase (EC 2.7.7.9), encoded by T485_RS0102195.
- UDPglucose <=> UDP-D-galactose(2-) in the cytosol. UDPglucose 4-Epimerase (EC 5.1.3.2), encoded by T485_RS0110480 or T485_RS0109670 or T485_RS0101850.
- D-galactopyranose 1-phosphate + H+ + UTP <=> Diphosphate + UDP-D-galactose(2-) in the cytosol. Galactose-1-Phosphate Uridylyltransferase (EC 2.7.7.10, 2.7.7.64), encoded by T485_RS0109665.
- H2O + Lactose => D-Galactose + D-glucose in the cytosol. b-galactosidase (EC 3.2.1.23), encoded by T485_RS0103365.
- ATP + D-Galactose => ADP + D-galactopyranose 1-phosphate + H+ in the cytosol. Galactokinase (EC 2.7.1.6), encoded by T485_RS0109675.

Genes: T485_RS0111905, T485_RS0111895, T485_RS0109675, T485_RS0109665, T485_RS0102195, T485_RS0103365, T485_RS0110480, T485_RS0109670, T485_RS0101850